Organism: Tetrapyrgos nigripes. Proteins placed by automatic annotation (unreviewed entries).

Other members. Genes: D9758_005202 (A0A8H5GWR5)

Pathway: purine nucleoside salvage (purine metabolism) in Tetrapyrgos nigripes.
